# RNA processing > ribonuclease activities

Organism: Chara braunii
Source: MapMan bin assignment (PLAZA 5.0)

RNA processing > ribonuclease activities > endoribonuclease (RNase Z) (3):
CBR_g8326, CBR_g49698, CBR_g17159

RNA processing > ribonuclease activities > protein-only ribonuclease (RNase P) (1):
CBR_g24246

RNA processing > ribonuclease activities > RNA-dependent RNase P complex (7):
CBR_g48398, CBR_g24137, CBR_g17052, CBR_g16083, CBR_g41368, CBR_g49498, CBR_g22385

Identifier: 16.6
Parent bin: RNA processing
Child terms with annotated genes: RNA processing > ribonuclease activities > endoribonuclease (RNase Z) (3); RNA processing > ribonuclease activities > protein-only ribonuclease (RNase P) (1); RNA processing > ribonuclease activities > RNA-dependent RNase P complex (7)
